L-histidine biosynthesis in Acinetobacter tjernbergiae DSM 14971 = CIP 107465

Class: Amino-acid biosynthesis. Proteins placed by automatic annotation (unreviewed entries).

Sub-pathway: L-histidine from 5-phospho-alpha-D-ribose 1-diphosphate
Step 1 of 9: ATP phosphoribosyltransferase (EC 2.4.2.17). Genes: hisG (F990_01281, V2W8G0)
  1-(5-phospho-beta-D-ribosyl)-ATP + diphosphate = 5-phospho-alpha-D-ribose 1-diphosphate + ATP [RHEA:18473]
Step 3 of 9: phosphoribosyl-AMP cyclohydrolase (EC 3.5.4.19); phosphoribosyl-ATP diphosphatase (EC 3.6.1.31). Genes: hisI (F990_01340, V2V1H7)
  1-(5-phospho-beta-D-ribosyl)-5'-AMP + H2O = 1-(5-phospho-beta-D-ribosyl)-5-[(5-phospho-beta-D-ribosylamino)methylideneamino]imidazole-4-carboxamide [RHEA:20049]
  1-(5-phospho-beta-D-ribosyl)-ATP + H2O = 1-(5-phospho-beta-D-ribosyl)-5'-AMP + diphosphate + H(+) [RHEA:22828]
Step 4 of 9: 1-(5-phosphoribosyl)-5-[(5-phosphoribosylamino)methylideneamino]imidazole-4-carboxamide isomerase (EC 5.3.1.16). Genes: hisA (F990_02273, V2UY86)
  1-(5-phospho-beta-D-ribosyl)-5-[(5-phospho-beta-D-ribosylamino)methylideneamino]imidazole-4-carboxamide = 5-[(5-phospho-1-deoxy-D-ribulos-1-ylimino)methylamino]-1-(5-phospho-beta-D-ribosyl)imidazole-4-carboxamide [RHEA:15469]
Step 5 of 9: imidazole glycerol-phosphate synthase (EC 4.3.2.10). Genes: hisF (F990_02264, V2UJQ8)
  5-[(5-phospho-1-deoxy-D-ribulos-1-ylimino)methylamino]-1-(5-phospho-beta-D-ribosyl)imidazole-4-carboxamide + L-glutamine = D-erythro-1-(imidazol-4-yl)glycerol 3-phosphate + 5-amino-1-(5-phospho-beta-D-ribosyl)imidazole-4-carboxamide + L-glutamate + H(+) [RHEA:24793]
Step 5 of 9: imidazole glycerol-phosphate synthase (EC 4.3.2.10); glutaminase (EC 3.5.1.2). Genes: hisH (F990_02276, V2V226)
  5-[(5-phospho-1-deoxy-D-ribulos-1-ylimino)methylamino]-1-(5-phospho-beta-D-ribosyl)imidazole-4-carboxamide + L-glutamine = D-erythro-1-(imidazol-4-yl)glycerol 3-phosphate + 5-amino-1-(5-phospho-beta-D-ribosyl)imidazole-4-carboxamide + L-glutamate + H(+) [RHEA:24793]
  L-glutamine + H2O = L-glutamate + NH4(+) [RHEA:15889]
Step 6 of 9: imidazoleglycerol-phosphate dehydratase (EC 4.2.1.19). Genes: hisB (F990_02277, V2V259)
  D-erythro-1-(imidazol-4-yl)glycerol 3-phosphate = 3-(imidazol-4-yl)-2-oxopropyl phosphate + H2O [RHEA:11040]
Step 7 of 9: histidinol-phosphate transaminase (EC 2.6.1.9). Genes: hisC (F990_01279, V2V215)
  L-histidinol phosphate + 2-oxoglutarate = 3-(imidazol-4-yl)-2-oxopropyl phosphate + L-glutamate [RHEA:23744]
Step 9 of 9: histidinol dehydrogenase (EC 1.1.1.23). Genes: hisD (F990_01280, V2UNL0)
  L-histidinol + 2 NAD(+) + H2O = L-histidine + 2 NADH + 3 H(+) [RHEA:20641]

Not placed at a step:
Other members. Genes: hisZ (F990_00615, V2V3N8)
